# Pentose phosphate pathway - Arcanobacterium buesumense
KEGG pathway arca00030
Organism: Arcanobacterium buesumense (Prokaryotes > Bacteria > Actinomycetota > Arcanobacterium)
Projected from a reference pathway through KEGG orthologs, so not all of it need apply to this organism.
Class: Metabolism > Carbohydrate metabolism

Pentose phosphate pathway, non-oxidative phase, fructose-6P => ribose-5P (module M00007, complete in this genome)
1. D-Fructose 6-phosphate + D-Glyceraldehyde 3-phosphate <=> D-Erythrose 4-phosphate + D-Xylulose 5-phosphate (R01067, EC 2.2.1.1). Catalysed by transketolase: HC352_04200.
2. D-Erythrose 4-phosphate + D-Fructose 6-phosphate <=> Sedoheptulose 7-phosphate + D-Glyceraldehyde 3-phosphate. Sedoheptulose 7-phosphate + D-Glyceraldehyde 3-phosphate <=> D-Erythrose 4-phosphate + D-Fructose 6-phosphate (R08575, EC 2.2.1.2). Catalysed by transaldolase: HC352_00240.
3. Sedoheptulose 7-phosphate + D-Glyceraldehyde 3-phosphate <=> D-Ribose 5-phosphate + D-Xylulose 5-phosphate (R01641, EC 2.2.1.1). Catalysed by transketolase: HC352_04200.
4. D-Xylulose 5-phosphate <=> D-Ribulose 5-phosphate. D-Ribulose 5-phosphate <=> D-Xylulose 5-phosphate (R01529, EC 5.1.3.1). Catalysed by ribulose-phosphate 3-epimerase: rpe (HC352_04090).
5. D-Ribulose 5-phosphate <=> D-Ribose 5-phosphate. D-Ribose 5-phosphate <=> D-Ribulose 5-phosphate (R01056, EC 5.3.1.6). Catalysed by ribose 5-phosphate isomerase B: HC352_02365.

Pentose phosphate pathway (Pentose phosphate cycle) (module M00004, partly present)
1. beta-D-Glucose 6-phosphate => D-Glucono-1,5-lactone 6-phosphate. Reaction R02736 or R10907. No gene is listed for this step.
2. D-Glucono-1,5-lactone 6-phosphate => 6-Phospho-D-gluconate. Reaction R02035. No gene is listed for this step.
3. 6-Phospho-D-gluconate => D-Ribulose 5-phosphate. Reaction R01528 or R10221. No gene is listed for this step.
4. D-Ribulose 5-phosphate <=> D-Xylulose 5-phosphate. Reaction R01529 (rpe), as in step 4 of module M00007.
5. From the product of step 3: D-Ribulose 5-phosphate <=> D-Ribose 5-phosphate. Reaction R01056 (HC352_02365), as in step 5 of module M00007.
6. D-Ribose 5-phosphate + D-Xylulose 5-phosphate <=> Sedoheptulose 7-phosphate + D-Glyceraldehyde 3-phosphate. Reaction R01641 (HC352_04200), as in step 3 of module M00007.
7. Sedoheptulose 7-phosphate + D-Glyceraldehyde 3-phosphate <=> D-Erythrose 4-phosphate + D-Fructose 6-phosphate. Reaction R08575 (HC352_00240), as in step 2 of module M00007.
8. D-Erythrose 4-phosphate + D-Xylulose 5-phosphate <=> D-Fructose 6-phosphate + D-Glyceraldehyde 3-phosphate. Reaction R01067 (HC352_04200), as in step 1 of module M00007.
9. D-Fructose 6-phosphate <=> alpha-D-Glucose 6-phosphate. alpha-D-Glucose 6-phosphate <=> D-Fructose 6-phosphate (R13199, EC 5.3.1.9). Catalysed by glucose-6-phosphate isomerase: pgi (HC352_06640).
10. alpha-D-Glucose 6-phosphate <=> beta-D-Glucose 6-phosphate (R02739, EC 5.3.1.9). Catalysed by glucose-6-phosphate isomerase: pgi.

Formaldehyde assimilation, ribulose monophosphate pathway (module M00345, partly present)
1. D-Ribulose 5-phosphate + Formaldehyde <=> D-arabino-Hex-3-ulose 6-phosphate. Reaction R05338. No gene is listed for this step.
2. D-arabino-Hex-3-ulose 6-phosphate <=> D-Fructose 6-phosphate. Reaction R05339. No gene is listed for this step.
3. D-Fructose 6-phosphate => D-Fructose 1,6-bisphosphate. ATP + D-Fructose 6-phosphate <=> ADP + D-Fructose 1,6-bisphosphate (R00756, EC 2.7.1.11). Catalysed by 6-phosphofructokinase 1: HC352_06650.
4. D-Fructose 1,6-bisphosphate <=> D-Glyceraldehyde 3-phosphate. D-Fructose 1,6-bisphosphate <=> Glycerone phosphate + D-Glyceraldehyde 3-phosphate (R01068, EC 4.1.2.13). Catalysed by fructose-bisphosphate aldolase, class II: fbaA (HC352_00945).

Further reactions
  D-Ribose 5-phosphate <=> 5-Phospho-alpha-D-ribose 1-diphosphate. ATP + D-Ribose 5-phosphate <=> AMP + 5-Phospho-alpha-D-ribose 1-diphosphate (R01049, EC 2.7.6.1). Catalysed by ribose-phosphate pyrophosphokinase: HC352_07765.
  D-Fructose 6-phosphate <=> D-Fructose 1,6-bisphosphate. Diphosphate + D-Fructose 6-phosphate <=> Orthophosphate + D-Fructose 1,6-bisphosphate (R00764, EC 2.7.1.90). Catalysed by diphosphate-dependent phosphofructokinase: HC352_03580.
  alpha-D-Glucose 6-phosphate <=> beta-D-Fructose 6-phosphate (R02740, EC 5.3.1.9). Catalysed by glucose-6-phosphate isomerase: pgi.
  alpha-D-Ribose 1-phosphate <=> D-Ribose 5-phosphate (R01057, EC 5.4.2.2). Catalysed by phosphoglucomutase: HC352_00650.
  2-Deoxy-D-ribose 5-phosphate <=> D-Glyceraldehyde 3-phosphate. 2-Deoxy-D-ribose 5-phosphate <=> D-Glyceraldehyde 3-phosphate + Acetaldehyde (R01066, EC 4.1.2.4). Catalysed by deoxyribose-phosphate aldolase: HC352_06530.
  Deoxyribose <=> 2-Deoxy-D-ribose 5-phosphate. 2-Deoxy-D-ribose 5-phosphate + ADP <=> Deoxyribose + ATP (R02750, EC 2.7.1.229). Catalysed by deoxyribokinase: rbsK (HC352_08530).

Modules complete in this genome
  PRPP biosynthesis, ribose-5P => PRPP (M00005)
  Pentose phosphate pathway, non-oxidative phase, fructose-6P => ribose-5P (M00007)
